One subsystem of AGORA2 Desulfovibrio desulfuricans subsp aestuarii DSM 17919 ATCC 29578, a genome-scale metabolic model of Desulfovibrio desulfuricans subsp aestuarii DSM 17919 ATCC 29578, version 2.01: 30 reactions and 14 genes.

1. 3-deoxy-D-manno-octulosonic-acid 8-phosphate synthease, reversible, EC 2.5.1.55
   D-Arabinose 5-phosphate + H2O + Phosphoenolpyruvate <=> 3-Deoxy-D-manno-octulosonate 8-phosphate + phosphate  (cytosol)
   Genes: F461_RS0114215

2. 3-deoxy-manno-octulosonate-8-phosphatase, EC 3.1.3.45
   H2O + 3-Deoxy-D-manno-octulosonate 8-phosphate => 3-Deoxy-D-manno-2-octulosonate + phosphate  (cytosol)
   Genes: F461_RS0114210

3. 3-deoxy-manno-octulosonate cytidylyltransferase, EC 2.7.7.38
   CTP + 3-Deoxy-D-manno-2-octulosonate => CMP-3-deoxy-D-manno-octulosonate + Diphosphate  (cytosol)
   Genes: F461_RS0110480

4. 3-deoxy-D-manno-octulosonic acid transferase, EC 2.4.99.13
   CMP-3-deoxy-D-manno-octulosonate + KDO-lipid IV(A) <=> CMP + H+ + KDO(2)-lipid IV(A)  (cytosol)
   Genes: F461_RS16910

5. Endotoxin Synthesis (lauroyl transferase), EC 2.3.1.-
   Dodecanoyl-ACP (n-C12:0ACP) + KDO(2)-lipid IV(A) => acyl carrier protein + KDO(2)-lipid IV(A) with laurate  (cytosol)
   Genes: F461_RS17990

6. Endotoxin Synthesis (myristoyl transferase), EC 2.3.1.-
   KDO(2)-lipid IV(A) with laurate + Myristoyl-ACP (n-C14:0ACP) => acyl carrier protein + KDO(2)-lipid (A)  (cytosol)

7. heptosyltransferase I (LPS core synthesis), EC 2.4.1.-
   ADP-L-glycero-D-manno-heptose + KDO(2)-lipid (A) => ADP + H+ + heptosyl-kdo2-lipidA  (cytosol)

8. heptosyltransferase II (LPS core synthesis), EC 2.4.1.-
   ADP-L-glycero-D-manno-heptose + heptosyl-kdo2-lipidA => ADP + H+ + heptosyl-heptosyl-kdo2-lipidA  (cytosol)
   Genes: F461_RS0101685 or F461_RS0112525

9. LPS heptose kinase I (LPS core synthesis), EC 2.7.1.166
   ATP + heptosyl-heptosyl-kdo2-lipidA => ADP + H+ + phospho-heptosyl-heptosyl-kdo2-lipidA  (cytosol)

10. heptosyltransferase III (LPS core synthesis), EC 2.4.1.-
   ADP-L-glycero-D-manno-heptose + phospho-heptosyl-heptosyl-kdo2-lipidA => ADP + H+ + heptosyl-phospho-heptosyl-heptosyl-kdo2-lipidA  (cytosol)
   Genes: F461_RS0108885

11. LPS heptose kinase II (LPS core synthesis), EC 2.7.1.167
   ATP + heptosyl-phospho-heptosyl-heptosyl-kdo2-lipidA => ADP + H+ + phospho-heptosyl-phospho-heptosyl-heptosyl-kdo2-lipidA  (cytosol)

12. 3-deoxy-D-manno-octulosonic acid transferase III (LPS core biosynthesis), EC 2.4.99.12
   CMP-3-deoxy-D-manno-octulosonate + phospho-heptosyl-phospho-heptosyl-heptosyl-kdo2-lipidA => CMP + H+ + kdo-phospho-heptosyl-phospho-heptosyl-heptosyl-kdo2-lipidA  (cytosol)

13. rhamnosyltransferase I (LPS core biosynthesis), EC 2.4.1.-
   dTDP-L-rhamnose + kdo-phospho-heptosyl-phospho-heptosyl-heptosyl-kdo2-lipidA => dTDP + H+ + inner core oligosaccharide lipid A (E coli)  (cytosol)

14. glucosyltransferase I (LPS core synthesis), EC 2.4.1.-
   inner core oligosaccharide lipid A (E coli) + UDPglucose => glucosyl-inner core oligosaccharide lipid A + H+ + UDP  (cytosol)

15. galactosyltransferase I (LPS core synthesis), EC 2.4.1.-
   glucosyl-inner core oligosaccharide lipid A + UDPglucose => galactosyl-glucosyl-inner core oligosaccharide lipid A + H+ + UDP  (cytosol)

16. glucosyltransferase II (LPS core synthesis), EC 2.4.1.-
   galactosyl-glucosyl-inner core oligosaccharide lipid A + UDPglucose => glucosyl-galactosyl-glucosyl-inner core oligosaccharide lipid A + H+ + UDP  (cytosol)

17. glucosyltransferase III (LPS core synthesis), EC 2.4.1.-
   glucosyl-galactosyl-glucosyl-inner core oligosaccharide lipid A + UDPglucose => glucosyl-glucosyl-galactosyl-glucosyl-inner core oligosaccharide lipid A + H+ + UDP  (cytosol)

18. heptosyltransferase IV (LPS core synthesis), EC 2.4.1.56
   ADP-L-glycero-D-manno-heptose + glucosyl-glucosyl-galactosyl-glucosyl-inner core oligosaccharide lipid A => ADP + core oligosaccharide lipid A + H+  (cytosol)

19. 3-deoxy-D-manno-octulosonic acid transferase, EC 2.4.99.12
   CMP-3-deoxy-D-manno-octulosonate + 2,3,23-Tetrakis(beta-hydroxymyristoyl)-D-glucosaminyl-1,6-beta-D-glucosamine 1,4-bisphosphate => CMP + H+ + KDO-lipid IV(A)  (cytosol)
   Genes: F461_RS16910

20. sedoheptulose 7-phosphate isomerase (reversible), EC 5.3.1.-
   Sedoheptulose 7-phosphate <=> D-Glycero-D-manno-heptose 7-phosphate  (cytosol)

21. D-glycero-D-manno-heptose 7-phosphate kinase, EC 2.7.1.167, 2.7.7.70
   ATP + D-Glycero-D-manno-heptose 7-phosphate => ADP + D-Glycero-D-manno-heptose 1,7-bisphosphate + H+  (cytosol)

22. D-glycero-D-manno-heptose 1,7-bisphosphate phosphatase, EC 3.1.3.82, 3.1.3.83
   D-Glycero-D-manno-heptose 1,7-bisphosphate + H2O => D-Glycero-D-manno-heptose 1-phosphate + phosphate  (cytosol)
   Genes: F461_RS0101690

23. D-glycero-D-manno-hepose 1-phosphate adenyltransferase, EC 2.7.1.167, 2.7.7.70
   ATP + D-Glycero-D-manno-heptose 1-phosphate + H+ => ADP-D-glycero-D-manno-heptose + Diphosphate  (cytosol)

24. ADP-D-glycero-D-manno-heptose epimerase, EC 5.1.3.20
   ADP-D-glycero-D-manno-heptose => ADP-L-glycero-D-manno-heptose  (cytosol)
   Genes: F461_RS0105665

25. dTDP-4-dehydrorhamnose reductase, reversible, EC 1.1.1.133
   dTDP-4-dehydro-6-deoxy-L-mannose(2-) + H+ + NADPH <=> dTDP-L-rhamnose + NADP+  (cytosol)

26. UDP-3-O-acetylglucosamine deacetylase, EC 3.5.1.108
   H2O + UDP-3-O-(3-hydroxytetradecanoyl)-N-acetylglucosamine => Acetate + UDP-3-O-(3-hydroxytetradecanoyl)-D-glucosamine  (cytosol)
   Genes: F461_RS0107955

27. UDP-3-O-(3-hydroxymyristoyl)glucosamine acyltransferase, EC 2.3.1.191
   (R)-3-Hydroxytetradecanoyl-[acyl-carrier protein] + UDP-3-O-(3-hydroxytetradecanoyl)-D-glucosamine => acyl carrier protein + H+ + UDP-2,3-bis(3-hydroxytetradecanoyl)glucosamine  (cytosol)
   Genes: F461_RS0103770

28. Lipid A disaccaride synthase, EC 2.4.1.182
   2,3-Bis(3-hydroxytetradecanoyl)-beta-D-glucosaminyl 1-phosphate + UDP-2,3-bis(3-hydroxytetradecanoyl)glucosamine => H+ + Lipid A Disaccharide + UDP  (cytosol)
   Genes: F461_RS0112385

29. Tetraacyldisaccharide 4kinase, EC 2.7.1.130
   ATP + Lipid A Disaccharide => ADP + H+ + 2,3,23-Tetrakis(beta-hydroxymyristoyl)-D-glucosaminyl-1,6-beta-D-glucosamine 1,4-bisphosphate  (cytosol)
   Genes: F461_RS17225

30. UDP-sugar hydrolase, EC 3.6.1.45
   H2O + UDP-2,3-bis(3-hydroxytetradecanoyl)glucosamine => 2 H+ + 2,3-Bis(3-hydroxytetradecanoyl)-beta-D-glucosaminyl 1-phosphate + UMP  (cytosol)

Subsystem: Lipopolysaccharide biosynthesis